L-phenylalanine biosynthesis in Halobacillus aidingensis

Class: Amino-acid biosynthesis. Proteins placed by automatic annotation (unreviewed entries).

Sub-pathway: phenylpyruvate from prephenate
Step 1 of 1: prephenate dehydratase (EC 4.2.1.51). Genes: pheA (SAMN05421677_11050, A0A1H0P2V9)
  prephenate + H(+) = 3-phenylpyruvate + CO2 + H2O [RHEA:21648]
